Syn1
Organism: Rattus norvegicus (translated from human by orthology)
Evidence: text mining, prediction, high-throughput screens or automatic expansion of pathway diagrams; not curated as such by hand
Identifier: P09951
Protein name: Synapsin-1

Text-mined or predicted regulation:
1. A0A0G2K2H2 acts on Syn1 [REACH; PMID 12237306]
2. Acr (Acrosin) acts on Syn1 [REACH, Sparser; PMID 30028969]
3. Akt1 (RAC-alpha serine/threonine-protein kinase) acts on Syn1 [NetworKIN; PMID 17570479]
4. D4A5V8 acts on Syn1 [NetworKIN; PMID 17570479]
5. Gsk3b acts on Syn1 [NetworKIN; PMID 17570479]
6. Lrrk2 acts on Syn1 [REACH, Sparser; PMID 31148170]
7. Mapk8 acts on Syn1 [NetworKIN; PMID 17570479]
8. Prkdc acts on Syn1 [NetworKIN; PMID 17570479]
9. Rps6ka3 acts on Syn1 [NetworKIN; PMID 17570479]
10. Signalling regulators without a cited paper, each acts on Syn1: Dyrk1a [Sparser]
11. Nrf1 induces transcription of Syn1 [ExTRI; PMID 19301426]
12. Transcription factors without a cited paper, each regulates transcription of Syn1: A0A8I5ZMQ8, Ep300 [ENCODE-distal]; E2f4, Ets1, Fos, Tfap2c, Zfp263 [PAZAR, DoRothEA confidence D]
13. Phosphorylation at Ser9 by Acr [REACH, Sparser; PMID 30028969]; Rps6ka3 [KEA; PMID 17570479]
14. Phosphorylation at Ser39 by Cdk1 [KEA; PMID 17570479]; Gsk3b [KEA; PMID 17570479]; D4A5V8 [KEA; PMID 17570479]; Uhmk1 [PhosphoNetworks]
15. Phosphorylation at Ser62 by Cdk1 [KEA; PMID 17570479]; Gsk3b [KEA; PMID 17570479]
16. Phosphorylation at Ser67 by Cdk2 [KEA; PMID 17570479]; Bdnf [REACH; PMID 28392759]; Gsk3b [KEA; PMID 17570479]; D4A5V8 [KEA; PMID 17570479]
17. Phosphorylation at Thr337 by Lrrk2 [REACH, Sparser; PMID 31148170]
18. Phosphorylation at Ser425 by Cdk2 [KEA; PMID 17570479]; Akt1 [KEA; PMID 17570479]; Mapk8 [KEA; PMID 17570479]; Rps6ka3 [KEA; PMID 17570479]
19. Phosphorylation at Ser432 by Uhmk1 [PhosphoNetworks]
20. Phosphorylation at Thr434 by Uhmk1 [PhosphoNetworks]
21. Phosphorylation at Ser436 by Cdk2 [KEA; PMID 17570479]
22. Phosphorylation at Ser549 by Bdnf [REACH; PMID 28392759]; Gsk3b [KEA; PMID 17570479]; D4A5V8 [KEA; PMID 17570479]; Dyrk1a [Sparser]
23. Phosphorylation at Ser551 by Bdnf [REACH; PMID 28392759]; Gsk3b [KEA; PMID 17570479]; D4A5V8 [KEA; PMID 17570479]; Uhmk1 [PhosphoNetworks]; Dyrk1a [Sparser]
24. Phosphorylation at Ser566 by Rps6ka3 [KEA; PMID 17570479]; Uhmk1 [PhosphoNetworks]
25. Phosphorylation at Ser568 by Rps6ka3 [KEA; PMID 17570479]; Uhmk1 [PhosphoNetworks]
26. Phosphorylation at Ser603 by A6J4J4 [KEA; PMID 17570479]; Acr [REACH, Sparser; PMID 30028969]; A0A0G2K2H2 [REACH; PMID 12237306]; Prkdc [KEA; PMID 17570479]